TCA cycle, glyoxylate bypass in Paremcibacter congregatus ZYLT

Genome GCF_006385135.1 (Alphaproteobacteria); 1 of 2 orthologous groups present.

- AceB, Malate synthase (COG2225; EC 2.3.3.9): FIV45_RS11165 (WP_099472162.1, 717 aa)
  glyoxylate + acetyl-CoA + H2O = (S)-malate + CoA + H(+)
Not found in this genome: AceA (COG2224)
